A KEGG organism pathway
Organism: Dipodomys ordii (Ord's kangaroo rat) (Eukaryotes > Animals > Mammals > Rodents)
Projected from a reference pathway through KEGG orthologs, so not all of it need apply to this organism.

Interactions and regulation (reference wiring, genes placed by orthology):
- Key: -> activation, -| inhibition, => induced expression, =| repressed expression, --- binding, -+- dissociation, ..> indirect effect, -/- lost interaction, ... state change.
- Adipoq ..> Slc2a4
- Ins -> Insr
- Insr -> Irs1; Irs1/Irs4/106002856 [IRS3]
- Insr ..> Mapk3/Mapk1
- Irs1/Irs4/106002856 [IRS3] -> Pik3cd group (Pik3cd, Pik3cb, Pik3ca, Pik3r1, Pik3r3, 106000559 [PIK3CA_B_D])
- Pik3cd group ..> Slc2a4; Mtor; Prkcz
- Prkcz -| Irs1/Irs4/106002856 [IRS3] (phosphorylation)
- Mtor -| Irs1/Irs4/106002856 [IRS3] (phosphorylation)
- Irs1 -> Pik3cd group
- Mapk3/Mapk1 ..> Irs1/Irs4/106002856 [IRS3]
- Tnf ..> Ikbkb; Mapk10/Mapk9/Mapk8; Mtor
- Mapk10/Mapk9/Mapk8 -| Irs1/Irs4/106002856 [IRS3] (phosphorylation)
- Mapk10/Mapk9/Mapk8 is linked to Fatty acid (relation type not given)
- Ikbkb -| Irs1/Irs4/106002856 [IRS3] (phosphorylation)
- Ikbkb is linked to Fatty acid (relation type not given)
- Socs2/Socs3/Socs4 -| Irs1/Irs4/106002856 [IRS3]; Insr
- Prkce/Prkcd -| Irs1/Irs4/106002856 [IRS3] (phosphorylation)
- Prkce/Prkcd is linked to D-Glucose (relation type not given)
- Pdx1 => Ins
- Abcc8 is linked to ATP (relation type not given)
- Abcc8 ..> Cacna1a group (Cacna1a, Cacna1b, Cacna1c, Cacna1d, Cacna1e, Cacna1g)
- Cacna1a group is linked to Ins via Calcium cation
- Kcnj11 is linked to ATP and Potassium cation (relation type not given)
- Kcnj11 ..> Cacna1a group
- Mafa => Ins
- Slc2a2 is linked to D-Glucose (relation type not given)
- Hk3 group (Hk3, Hkdc1, Hk1, Hk2, Gck) is linked to D-Glucose (relation type not given)
- Hk3 group ..> Pkm/Pklr
- Pkm/Pklr is linked to Pyruvate (relation type not given)

Genes:
- Hk3 (105985481): hexokinase-3 [K00844; EC 2.7.1.1]
- Hkdc1 (105986246): putative hexokinase HKDC1 [K00844; EC 2.7.1.1]
- Hk1 (105986324): hexokinase-1 [K00844; EC 2.7.1.1]
- Hk2 (105999561): hexokinase-2 [K00844; EC 2.7.1.1]
- Pkm (105982463): pyruvate kinase PKM isoform X1 [K00873; EC 2.7.1.40]
- Pik3cd (105999080): phosphatidylinositol 4,5-bisphosphate 3-kinase catalytic subunit delta isoform isoform X1 [K00922; EC 2.7.1.153]
- Pik3cb (105999614): phosphatidylinositol 4,5-bisphosphate 3-kinase catalytic subunit beta isoform [K00922; EC 2.7.1.153]
- 106000559: phosphatidylinositol 4,5-bisphosphate 3-kinase catalytic subunit delta isoform-like isoform X1 [K00922; EC 2.7.1.153]
- Pik3ca (106001473): phosphatidylinositol 4,5-bisphosphate 3-kinase catalytic subunit alpha isoform isoform X1 [K00922; EC 2.7.1.153]
- Pik3r1 (105985370): phosphatidylinositol 3-kinase regulatory subunit alpha isoform X1 [K02649]
- Pik3r3 (105986178): phosphatidylinositol 3-kinase regulatory subunit gamma [K02649]
- Tnf (105997009): tumor necrosis factor isoform X1 [K03156]
- Cacna1a (105999228): voltage-dependent P/Q-type calcium channel subunit alpha-1A [K04344]
- Mapk3 (105981830): mitogen-activated protein kinase 3 [K04371; EC 2.7.11.24]
- Mapk1 (105997225): mitogen-activated protein kinase 1 [K04371; EC 2.7.11.24]
- Mapk10 (105988509): mitogen-activated protein kinase 10 isoform X1 [K04440; EC 2.7.11.24]
- Mapk9 (105996777): mitogen-activated protein kinase 9 isoform X1 [K04440; EC 2.7.11.24]
- Mapk8 (105998906): mitogen-activated protein kinase 8 isoform X1 [K04440; EC 2.7.11.24]
- Ins (105989171): insulin [K04526]
- Insr (105998714): insulin receptor [K04527; EC 2.7.10.1]
- Socs2 (105990479): suppressor of cytokine signaling 2 [K04695]
- Socs3 (106003265): suppressor of cytokine signaling 3 [K04696]
- Socs4 (105982639): suppressor of cytokine signaling 4 [K04697]
- Cacna1b (105995560): voltage-dependent N-type calcium channel subunit alpha-1B [K04849]
- Cacna1c (105991064): voltage-dependent L-type calcium channel subunit alpha-1C [K04850]
- Cacna1d (105996591): voltage-dependent L-type calcium channel subunit alpha-1D isoform X1 [K04851]
- Cacna1e (105985130): voltage-dependent R-type calcium channel subunit alpha-1E isoform X1 [K04852]
- Cacna1g (106001938): voltage-dependent T-type calcium channel subunit alpha-1G isoform X1 [K04854]
- Kcnj11 (105999177): potassium inwardly-rectifying channel subfamily J member 11 [K05004]
- Abcc8 (105999175): ATP-binding cassette subfamily C (CFTR/MRP) member 8 [K05032]
- Prkcd (105996605): protein kinase C delta type [K06068; EC 2.7.11.13]
- Slc2a4 (105983532): MFS transporter, SP family, solute carrier family 2 (facilitated glucose transporter), member 4 [K07191]
- Mtor (105997410): serine/threonine-protein kinase mTOR [K07203; EC 2.7.11.1]
- Ikbkb (105991714): inhibitor of nuclear factor kappa-B kinase subunit beta [K07209; EC 2.7.11.10]
- Adipoq (105999696): adiponectin [K07296]
- Slc2a2 (105985578): MFS transporter, SP family, solute carrier family 2 (facilitated glucose transporter), member 2 [K07593]
- Pdx1 (105993887): pancreas\/duodenum homeobox protein 1 [K07594]
- Mafa (105998970): transcription factor MafA [K07595]
- Pklr (105984991): pyruvate kinase PKLR isoform X1 [K12406; EC 2.7.1.40]
- Gck (105998283): glucokinase [K12407; EC 2.7.1.2]
- Irs1 (105982400): insulin receptor substrate 1 [K16172]
- 106002856: insulin receptor substrate 3 [K17445]
- Irs4 (105992800): insulin receptor substrate 4 [K17446]
- Prkce (105986806): protein kinase C epsilon type [K18050; EC 2.7.11.13]
- Prkcz (105997124): protein kinase C zeta type [K18952; EC 2.7.11.13]

Name of this pathway: Type II diabetes mellitus - Dipodomys ordii (Ord's kangaroo rat)
KEGG pathway dord04930
Class: Human Diseases > Endocrine and metabolic disease

Insulin resistance is strongly associated with type II diabetes. "Diabetogenic" factors including FFA, TNFalpha and cellular stress induce insulin resistance through inhibition of IRS1 functions. Serine/threonine phosphorylation, interaction with SOCS, regulation of the expression, modification of the cellular localization, and degradation represent the molecular mechanisms stimulated by them. Various kinases (ERK, JNK, IKKbeta, PKCzeta, PKCtheta and mTOR) are involved in this process. The development of type II diabetes requires impaired beta-cell function. Chronic hyperglycemia has been shown to induce multiple defects in beta-cells. Hyperglycemia has been proposed to lead to large amounts of reactive oxygen species (ROS) in beta-cells, with subsequent damage to cellular components including PDX-1. Loss of PDX-1, a critical regulator of insulin promoter activity, has also been proposed as an important mechanism leading to beta-cell dysfunction. Although there is little doubt as to the importance of genetic factors in type II diabetes, genetic analysis is difficult due to complex interaction among multiple susceptibility genes and between genetic and environmental factors. Genetic studies have therefore given very diverse results. Kir6.2 and IRS are two of the candidate genes. It is known that Kir6.2 and IRS play central roles in insulin secretion and insulin signal transmission, respectively.
